Lipid metabolism > glycerolipid biosynthesis
Elaeis guineensis, MapMan bin assignment (PLAZA 5.0)

Identifier: 5.2
Parent bin: Lipid metabolism
Child terms with annotated genes: Lipid metabolism > glycerolipid biosynthesis > phosphatidate (36); Lipid metabolism > glycerolipid biosynthesis > diacylglycerol (11); Lipid metabolism > glycerolipid biosynthesis > triacylglycerol (8); Lipid metabolism > glycerolipid biosynthesis > phosphatidylethanolamine (19); Lipid metabolism > glycerolipid biosynthesis > phosphatidylcholine (19); Lipid metabolism > glycerolipid biosynthesis > phosphatidylserine (4); Lipid metabolism > glycerolipid biosynthesis > phosphatidylglycerol (12); Lipid metabolism > glycerolipid biosynthesis > cardiolipin (2)

Lipid metabolism > glycerolipid biosynthesis > phosphatidate (36):
- p5.00_sc00025_p0116
- p5.00_sc00236_p0005
- p5.00_sc00009_p0119
- p5.00_sc01912_p0001
- p5.00_sc00005_p0302
- p5.00_sc00027_p0125
- p5.00_sc00167_p0052
- p5.00_sc00214_p0018
- p5.00_sc00005_p0183
- p5.00_sc00009_p0178
- p5.00_sc00336_p0004
- p5.00_sc00003_p0005
- p5.00_sc00075_p0018
- p5.00_sc00086_p0048
- p5.00_sc00360_p0010
- p5.00_sc00033_p0213
- p5.00_sc00032_p0116
- p5.00_sc00034_p0097
- p5.00_sc00017_p0172
- p5.00_sc00007_p0233
- p5.00_sc00042_p0048
- p5.00_sc00172_p0021
- p5.00_sc00213_p0012
- p5.00_sc00084_p0033
- p5.00_sc00118_p0052
- p5.00_sc13039_p0001
- p5.00_sc00019_p0142
- p5.00_sc00056_p0052
- p5.00_sc00009_p0118
- p5.00_sc00787_p0001
- p5.00_sc00020_p0120
- p5.00_sc00354_p0001
- p5.00_sc00227_p0013
- p5.00_sc00189_p0032
- p5.00_sc00043_p0054
- p5.00_sc00015_p0051

Lipid metabolism > glycerolipid biosynthesis > diacylglycerol (11):
- p5.00_sc00002_p0243
- p5.00_sc00033_p0014
- p5.00_sc00121_p0063
- p5.00_sc00318_p0004
- p5.00_sc00031_p0169
- p5.00_sc00031_p0168
- p5.00_sc00023_p0015
- p5.00_sc00001_p0807
- p5.00_sc00061_p0022
- p5.00_sc00001_p0806
- p5.00_sc00036_p0200

Lipid metabolism > glycerolipid biosynthesis > triacylglycerol (8):
- p5.00_sc00001_p0089
- p5.00_sc00004_p0063
- p5.00_sc00018_p0155
- p5.00_sc00039_p0154
- p5.00_sc00100_p0006
- p5.00_sc00148_p0024
- p5.00_sc00332_p0001
- p5.00_sc00867_p0002

Lipid metabolism > glycerolipid biosynthesis > phosphatidylethanolamine (19):
p5.00_sc00003_p0364, p5.00_sc00005_p0281, p5.00_sc00013_p0221, p5.00_sc00014_p0140, p5.00_sc00015_p0084, p5.00_sc00020_p0129, p5.00_sc00023_p0075, p5.00_sc00028_p0039, p5.00_sc00045_p0084, p5.00_sc00055_p0013, p5.00_sc00064_p0069, p5.00_sc00070_p0025, p5.00_sc00189_p0021, p5.00_sc00192_p0025, p5.00_sc00269_p0014, p5.00_sc00291_p0013, p5.00_sc00324_p0008, p5.00_sc00324_p0009, p5.00_sc00444_p0004

Lipid metabolism > glycerolipid biosynthesis > phosphatidylcholine (19):
p5.00_sc00001_p0101, p5.00_sc00001_p0867, p5.00_sc00002_p0356, p5.00_sc00008_p0012, p5.00_sc00008_p0016, p5.00_sc00013_p0221, p5.00_sc00014_p0140, p5.00_sc00016_p0114, p5.00_sc00024_p0015, p5.00_sc00028_p0008, p5.00_sc00039_p0081, p5.00_sc00042_p0128, p5.00_sc00044_p0026, p5.00_sc00104_p0066, p5.00_sc00116_p0028, p5.00_sc00116_p0029, p5.00_sc00119_p0029, p5.00_sc00166_p0066, p5.00_sc08194_p0001

Lipid metabolism > glycerolipid biosynthesis > phosphatidylserine (4):
- p5.00_sc00001_p0684
- p5.00_sc00001_p0685
- p5.00_sc00008_p0172
- p5.00_sc00058_p0054

Lipid metabolism > glycerolipid biosynthesis > phosphatidylglycerol (12):
- p5.00_sc00002_p0187
- p5.00_sc00003_p0131
- p5.00_sc00013_p0066
- p5.00_sc00023_p0110
- p5.00_sc00027_p0150
- p5.00_sc00027_p0151
- p5.00_sc00038_p0019
- p5.00_sc00059_p0010
- p5.00_sc00099_p0137
- p5.00_sc00116_p0011
- p5.00_sc00136_p0052
- p5.00_sc09705_p0001

Lipid metabolism > glycerolipid biosynthesis > cardiolipin (2):
p5.00_sc01053_p0001, p5.00_sc00038_p0102
